Organism: Pseudomonas multiresinivorans. Proteins placed by automatic annotation (unreviewed entries).

Sub-pathway: L-glutamate from L-proline
Step 2 of 2: L-glutamate gamma-semialdehyde dehydrogenase (EC 1.2.1.88); proline dehydrogenase (EC 1.5.5.2). Genes: putA (G4G71_14080, A0A7Z3BLA8)
  L-glutamate 5-semialdehyde + NAD(+) + H2O = L-glutamate + NADH + 2 H(+) [RHEA:30235]
  L-proline + a quinone = (S)-1-pyrroline-5-carboxylate + a quinol + H(+) [RHEA:23784]

Pathway: L-proline degradation into L-glutamate (amino-acid degradation) in Pseudomonas multiresinivorans.
